A KEGG organism pathway
Organism: Sphingobium chlorophenolicum (Prokaryotes > Bacteria > Alphaproteobacteria > Sphingobium)
Projected from a reference pathway through KEGG orthologs, so not all of it need apply to this organism.

## Genes
* Sphch_1782: single-stranded-DNA-specific exonuclease RecJ [K07462; EC 3.1.-.-]
* Sphch_2301: single-strand binding protein [K03111]
* Sphch_4121: single-strand binding protein/Primosomal replication protein n [K03111]
* Sphch_4134: single-strand binding protein [K03111]
* Sphch_1773: DNA replication and repair protein recF [K03629]
* Sphch_0370: DNA repair protein recO [K03584]
* Sphch_1544: Recombination protein recR [K06187]
* Sphch_1785: Protein recA [K03553]
* Sphch_1681: DNA polymerase I [K02335; EC 2.7.7.7]
* Sphch_2066: Holliday junction ATP-dependent DNA helicase ruvA [K03550]
* Sphch_2065: Holliday junction ATP-dependent DNA helicase ruvB [K03551; EC 5.6.2.4]
* Sphch_2862: Crossover junction endodeoxyribonuclease ruvC [K01159; EC 3.1.21.10]
* Sphch_0523: DEAD/DEAH box helicase domain protein [K03655; EC 5.6.2.4]
* Sphch_0794: DNA polymerase III, alpha subunit [K02337; EC 2.7.7.7]
* Sphch_1759: DNA polymerase III, beta subunit [K02338; EC 2.7.7.7]
* Sphch_0635: DNA polymerase III, subunits gamma and tau [K02343; EC 2.7.7.7]
* Sphch_2244: DNA polymerase III, delta subunit [K02340; EC 2.7.7.7]
* Sphch_0716: DNA polymerase III delta' subunit [K02341; EC 2.7.7.7]
* Sphch_2228: DNA polymerase III, epsilon subunit [K02342; EC 2.7.7.7]
* Sphch_1580: DNA polymerase III chi subunit HolC [K02339; EC 2.7.7.7]
* Sphch_0074: primosomal protein N' [K04066; EC 5.6.2.4]

The pathway described above: Homologous recombination - Sphingobium chlorophenolicum
KEGG pathway sch03440
Class: Genetic Information Processing > Replication and repair
